A KEGG organism pathway
Organism: Xiphophorus hellerii (green swordtail) (Eukaryotes > Animals > Fishes > other Teleostei)
Projected from a reference pathway through KEGG orthologs, so not all of it need apply to this organism.

Reaction sequence 1:
(1) (Gal)2 (GlcA)1 (Xyl)1 (Ser)1 => (Gal)2 (GalNAc)1 (GlcA)1 (Xyl)1 (Ser)1. UDP-N-acetyl-D-galactosamine + G00157 <=> UDP + G00158 (R05929, EC 2.4.1.174). Catalysed by chondroitin sulfate N-acetylgalactosaminyltransferase 1/2: csgalnact2 (116713231), csgalnact1a (116724307), 116729792.
(2) (Gal)2 (GalNAc)1 (GlcA)1 (Xyl)1 (Ser)1 => (Gal)2 (GalNAc)1 (GlcA)2 (Xyl)1 (Ser)1. UDP-D-glucuronate + G00158 <=> UDP + G00159 (R05931, EC 2.4.1.226). Catalysed by chondroitin polymerizing factor: chpfa (116723371); chondroitin polymerizing factor 2: chpf2 (116711675); chondroitin sulfate synthase: chsy1 (116718260).
(3) (Gal)2 (GalNAc)1 (GlcA)2 (Xyl)1 (Ser)1 => (Gal)2 (GalNAc)2 (GlcA)2 (Xyl)1 (Ser)1. UDP-N-acetyl-D-galactosamine + G00159 <=> UDP + G00160 (R05932, EC 2.4.1.175). Catalysed by chondroitin polymerizing factor: chpfa; chondroitin sulfate synthase: chsy1.

Reaction sequence 2 (genes listed for only part of it):
(1) [Protein]-L-serine => (Xyl)1 (Ser)1. Reaction R05925. No gene is listed for this step.
(2) (Xyl)1 (Ser)1 => (Gal)1 (Xyl)1 (Ser)1. UDP-D-galactose + G00154 <=> UDP + G00155 (R05926, EC 2.4.1.133). Catalysed by xylosylprotein 4-beta-galactosyltransferase: b4galt7 (116714757).
(3) (Gal)1 (Xyl)1 (Ser)1 => (Gal)2 (Xyl)1 (Ser)1. UDP-D-galactose + G00155 <=> UDP + G00156 (R05927, EC 2.4.1.134). Catalysed by galactosylxylosylprotein 3-beta-galactosyltransferase: b3galt6 (116710500).
(4) (Gal)2 (Xyl)1 (Ser)1 => (Gal)2 (GlcA)1 (Xyl)1 (Ser)1. UDP-D-glucuronate + G00156 <=> UDP + G00157 (R05928, EC 2.4.1.135). Catalysed by galactosylgalactosylxylosylprotein 3-beta-glucuronosyltransferase 3: b3gat3 (116733254).

Further reactions:
  Chondroitin <=> Dermatan (R04104, EC 5.1.3.19). Catalysed by chondroitin-glucuronate 5-epimerase: dselb (116711903), dse (116734107).

Other genes on the map:
  116710722: carbohydrate sulfotransferase 11-like [K01017; EC 2.8.2.5]
  116720495: carbohydrate sulfotransferase 11-like [K01017; EC 2.8.2.5]
  chst11 (116736964): carbohydrate sulfotransferase 11 isoform X1 [K01017; EC 2.8.2.5]
  chst3a (116713856): chondroitin 6-sulfotransferase 3 [K01020; EC 2.8.2.17]
  chst3b (116727598): chondroitin 6-sulfotransferase 3 [K01020; EC 2.8.2.17]
  usta (116734587): dermatan/chondrotin sulfate uronyl 2-O-sulfotransferase UST [K03193; EC 2.8.2.-]
  chst12a (116735820): chondroitin 4-sulfotransferase 12 [K04742; EC 2.8.2.5]
  chst7 (116725398): chondroitin 6-sulfotransferase 7 [K04743; EC 2.8.2.17]
  chst14 (116726521): dermatan 4-sulfotransferase 1 [K08105; EC 2.8.2.35]
  116713849: carbohydrate sulfotransferase 15-like [K08106; EC 2.8.2.33]
  chst15b (116727402): carbohydrate sulfotransferase 15 [K08106; EC 2.8.2.33]

This pathway is Glycosaminoglycan biosynthesis - chondroitin sulfate / dermatan sulfate - Xiphophorus hellerii (green swordtail).
KEGG pathway xhe00532
Class: Metabolism > Glycan biosynthesis and metabolism

Modules complete in this genome:
  Glycosaminoglycan biosynthesis, chondroitin sulfate backbone (M00058)
